MapMan bin: Redox homeostasis > thiol-based redox regulation > peroxiredoxin activities
Species: Lactuca sativa
Database: MapMan bin assignment (PLAZA 5.0)
Identifier: 10.4.2
Parent bin: Redox homeostasis > thiol-based redox regulation
Child terms with annotated genes: Redox homeostasis > thiol-based redox regulation > peroxiredoxin activities > typical 2-Cys peroxiredoxin (2-CysPrx) (2); Redox homeostasis > thiol-based redox regulation > peroxiredoxin activities > atypical 2-Cys peroxiredoxin (PrxQ) (4); Redox homeostasis > thiol-based redox regulation > peroxiredoxin activities > 1-Cys peroxiredoxin (1-CysPrx) (1); Redox homeostasis > thiol-based redox regulation > peroxiredoxin activities > type-2 peroxiredoxin (PrxII) (5)

Redox homeostasis > thiol-based redox regulation > peroxiredoxin activities > typical 2-Cys peroxiredoxin (2-CysPrx) (2):
Lsat_1_v5_gn_1_57120 Lsat_1_v5_gn_6_35061

Redox homeostasis > thiol-based redox regulation > peroxiredoxin activities > atypical 2-Cys peroxiredoxin (PrxQ) (4):
- Lsat_1_v5_gn_3_58180
- Lsat_1_v5_gn_5_139160
- Lsat_1_v5_gn_6_72620
- Lsat_1_v5_gn_7_82541

Redox homeostasis > thiol-based redox regulation > peroxiredoxin activities > 1-Cys peroxiredoxin (1-CysPrx) (1):
Lsat_1_v5_gn_6_69481

Redox homeostasis > thiol-based redox regulation > peroxiredoxin activities > type-2 peroxiredoxin (PrxII) (5):
- Lsat_1_v5_gn_5_147260
- Lsat_1_v5_gn_2_21441
- Lsat_1_v5_gn_6_27001
- Lsat_1_v5_gn_5_61801
- Lsat_1_v5_gn_5_73880
